Protoporphyrin-IX biosynthesis in Clavibacter phaseoli

Class: Porphyrin-containing compound metabolism. Proteins placed by automatic annotation (unreviewed entries).

Sub-pathway: 5-aminolevulinate from L-glutamyl-tRNA(Glu)
Step 1 of 2: glutamyl-tRNA reductase (EC 1.2.1.70). Genes: hemA (ITJ42_06030, A0A8I0VAV1)
  (S)-4-amino-5-oxopentanoate + tRNA(Glu) + NADP(+) = L-glutamyl-tRNA(Glu) + NADPH + H(+) [RHEA:12344]
Step 2 of 2: glutamate-1-semialdehyde 2,1-aminomutase (EC 5.4.3.8). Genes: hemL (ITJ42_05965, A0A8I0V8Z6)
  (S)-4-amino-5-oxopentanoate = 5-aminolevulinate [RHEA:14265]

Sub-pathway: coproporphyrinogen-III from 5-aminolevulinate
Step 1 of 4: porphobilinogen synthase (EC 4.2.1.24). Genes: hemB (ITJ42_05970, A0A8I0VGR9)
  2 5-aminolevulinate = porphobilinogen + 2 H2O + H(+) [RHEA:24064]
Step 3 of 4: uroporphyrinogen-III synthase (EC 4.2.1.75). Genes: ITJ42_05975 (A0A8I0S9V7)
  hydroxymethylbilane = uroporphyrinogen III + H2O [RHEA:18965]
Step 4 of 4: uroporphyrinogen decarboxylase (EC 4.1.1.37). Genes: hemE (ITJ42_06025, A0A8I0VCB3)
  uroporphyrinogen III + 4 H(+) = coproporphyrinogen III + 4 CO2 [RHEA:19865]
